N(7)-methylguanine-tRNA biosynthesis in Solibacillus silvestris StLB046

Class: tRNA modification. Proteins placed by automatic annotation (unreviewed entries).

Member: tRNA (guanine(46)-N(7))-methyltransferase (EC 2.1.1.33). Genes: trmB (SSIL_1128, F2F7S6)
  guanosine(46) in tRNA + S-adenosyl-L-methionine = N(7)-methylguanosine(46) in tRNA + S-adenosyl-L-homocysteine [RHEA:42708]
